Galactose metabolism in Acinetobacter genomosp. 33YU

Class: Carbohydrate metabolism. Proteins placed by automatic annotation (unreviewed entries).

Member: UDP-glucose 4-epimerase (EC 5.1.3.2). Genes: AC058_09920 (A0A1V2UW10)
  UDP-alpha-D-glucose = UDP-alpha-D-galactose [RHEA:22168]
